# Protein biosynthesis > ribosome biogenesis > large ribosomal subunit (LSU) > LSU proteome > component RPL4

Organism: Digitaria exilis
Source: MapMan bin assignment (PLAZA 5.0)

Genes assigned to this bin (4):
Dexi9B01G0005060 Dexi9A01G0005270 Dexi2A01G0004940 Dexi2B01G0004390

Identifier: 17.1.2.1.2
Parent bin: Protein biosynthesis > ribosome biogenesis > large ribosomal subunit (LSU) > LSU proteome
